One subsystem of Gut microbiome atlas model msp_0739c, a genome-scale metabolic model of Prevotella timonensis (metagenomic species pangenome msp_0739c): 43 reactions.
The model file names no subsystems; reactions are grouped by the subsystem or pathway that their identifiers have in BiGG, VMH, KEGG or MetaCyc, so a group may be only a fragment of its pathway.

1. Cytidine-5'-monophosphate phosphoribo(deoxyribo)hydrolase, EC 3.2.2.10
   H2O + CMP ⇌ ribose-5-phosphate + Cytosine  (cytosol)

2. Cytosine aminohydrolase, EC 3.5.4.1
   H2O + H+ + Cytosine → NH3 + Uracil  (cytosol)

3. UMP:pyrophosphate phosphoribosyltransferase, EC 2.4.2.9
   Uracil + PRPP → PPi + UMP  (cytosol)

4. ATP:nucleoside-phosphate phosphotransferase, EC 2.7.4.4, 2.7.4.14, 2.7.4.22, 2.7.4.-
   ATP + UMP ⇌ ADP + UDP  (cytosol)

5. Uridine 5'-monophosphate phosphohydrolase, EC 3.1.3.5, 3.1.3.5
   H2O + UMP → Phosphate + H+ + Uridine  (cytosol)

6. ATP:uridine 5'-phosphotransferase, EC 2.7.1.48
   ATP + Uridine → ADP + UMP  (cytosol)

7. Orotidine-5'-phosphate carboxy-lyase, EC 4.1.1.23
   H+ + Orotidylic acid ⇌ CO2 + UMP  (cytosol)

8. UTP:uridine 5'-phosphotransferase, EC 2.7.1.48
   UTP + Uridine → UDP + UMP  (cytosol)

9. GTP:uridine 5'-phosphotransferase, EC 2.7.1.48
   GTP + Uridine → GDP + UMP  (cytosol)

10. ITP:uridine 5'-phosphotransferase, EC 2.7.1.48
   ITP + Uridine → IDP + UMP  (cytosol)

11. Uridine:orthophosphate ribosyltransferase, EC 2.4.2.2, 2.4.2.3
   Phosphate + H+ + Uridine ⇌ Uracil + Ribose 1-phosphate  (cytosol)

12. deoxyuridine:orthophosphate 2-deoxy-D-ribosyltransferase, EC 2.4.2.1, 2.4.2.4, 2.4.2.23, 2.4.2.2
   Phosphate + H+ + Deoxyuridine ⇌ Uracil + deoxyribose-1-phosphate  (cytosol)

13. dGTP:uridine 5'-phosphotransferase, EC 2.7.1.48
   dGTP + Uridine → UMP + dGDP  (cytosol)

14. dUTP:uridine 5'-phosphotransferase, EC 2.7.1.48
   Uridine + dUTP → UMP + dUDP  (cytosol)

15. Cytidine-5'-monophosphate phosphohydrolase, EC 3.1.3.5, 3.1.3.5
   H2O + CMP → Phosphate + H+ + Cytidine  (cytosol)

16. ATP:cytidine 5'-phosphotransferase, EC 2.7.1.48
   ATP + Cytidine → ADP + CMP  (cytosol)

17. UTP:cytidine 5'-phosphotransferase, EC 2.7.1.48
   UTP + Cytidine → UDP + CMP  (cytosol)

18. GTP:cytidine 5'-phosphotransferase, EC 2.7.1.48
   GTP + Cytidine → GDP + CMP  (cytosol)

19. ITP:cytidine 5'-phosphotransferase, EC 2.7.1.48
   ITP + Cytidine → CMP + IDP  (cytosol)

20. Cytidine aminohydrolase, EC 3.5.4.5
   H2O + H+ + Cytidine → NH3 + Uridine  (cytosol)

21. dGTP:cytidine 5'-phosphotransferase, EC 2.7.1.48
   dGTP + Cytidine → CMP + dGDP  (cytosol)

22. dUTP:cytidine 5'-phosphotransferase, EC 2.7.1.48
   dUTP + Cytidine → CMP + dUDP  (cytosol)

23. ATP:CMP phosphotransferase, EC 2.7.4.14
   ATP + CMP ⇌ ADP + CDP  (cytosol)

24. UTP:ammonia ligase(ADP-forming), EC 6.3.4.2
   ATP + NH3 + UTP ⇌ ADP + Phosphate + CTP + 2 H+  (cytosol)

25. UTP:ammonia ligase(ADP-forming), EC 6.3.4.2
   H2O + ATP + L-Glutamine + UTP → ADP + Phosphate + L-Glutamate + CTP + 2 H+  (cytosol)

26. Carbon-dioxide:L-glutamine amido-ligase (ADP-forming,, EC 6.3.5.5
   H2O + 2 ATP + L-Glutamine + H2CO3 → 2 ADP + Phosphate + L-Glutamate + H+ + Carbamoylphosphate  (cytosol)

27. Carbamoyl-phosphate:L-aspartate carbamoyltransferase, EC 2.1.3.2
   L-Aspartate + Carbamoylphosphate → Phosphate + 2 H+ + N-Carbamoyl-L-aspartate  (cytosol)

28. (S)-Dihydroorotate amidohydrolase, EC 3.5.2.3
   H2O + S-Dihydroorotate ⇌ H+ + N-Carbamoyl-L-aspartate  (cytosol)

29. 5-Methylcytosine aminohydrolase, EC 3.5.4.1
   H2O + H+ + 5-Methylcytosine → NH3 + Thymine  (cytosol)

30. (S)-Dihydroorotate:(acceptor) oxidoreductase, EC 1.3.1.14, 1.3.99.11, 1.3.3.2
   NADH + H+ + Orotate → NAD + S-Dihydroorotate  (cytosol)

31. Orotidine-5'-phosphate:pyrophosphate phosphoribosyltransferase, EC 2.4.2.10
   PRPP + Orotate → PPi + Orotidylic acid  (cytosol)

32. ATP:dTMP phosphotransferase, EC 2.7.4.12, 2.7.4.9
   ATP + dTMP ⇌ ADP + dTDP  (cytosol)

33. Deoxycytidine aminohydrolase, EC 3.5.4.14, 3.5.4.5
   H2O + H+ + Deoxycytidine → NH3 + Deoxyuridine  (cytosol)

34. ATP:deoxyuridine 5'-phosphotransferase, EC 2.7.1.21
   ATP + Deoxyuridine → ADP + dUMP  (cytosol)

35. 5'-nucleotidase (dUMP), EC 3.1.3.5, 3.1.3.5
   H2O + dUMP → Phosphate + H+ + Deoxyuridine  (cytosol)

36. 2',3'-Cyclic UMP 3'-nucleotidohydrolase, EC 3.1.4.16
   H2O + 2',3'-Cyclic UMP → 3'-UMP  (cytosol)

37. Uridine 3'-monophosphate phosphohydrolase, EC 3.1.3.6
   H2O + 3'-UMP → Phosphate + H+ + Uridine  (cytosol)

38. 2',3'-Cyclic CMP 3'-nucleotidohydrolase, EC 3.1.4.16
   H2O + 2',3'-Cyclic CMP → 3'-CMP  (cytosol)

39. Cytidine 3'-phosphate phosphohydrolase, EC 3.1.3.6
   H2O + 3'-CMP → Phosphate + H+ + Cytidine  (cytosol)

40. Ribonucleotide reductase: UTP, EC 1.17.4.2
   UTP + trdrd → H2O + dUTP + trdox  (cytosol)

41. dUTP nucleotidohydrolase, EC 3.6.1.19, 3.6.1.23
   H2O + dUTP → PPi + dUMP  (cytosol)

42. TRDR, EC 1.6.4.5, 1.8.1.9
   NADP + trdrd → NADPH + H+ + trdox  (cytosol)

43. 2'-Deoxyuridine 5'-diphosphate:oxidized-thioredoxin, EC 1.17.4.1
   UDP + trdrd → H2O + dUDP + trdox  (cytosol)

Subsystem: Pyrimidine metabolism